Organism: Maribacter aurantiacus. Proteins placed by automatic annotation (unreviewed entries).

Member: glutathione gamma-glutamate hydrolase (EC 3.4.19.13); gamma-glutamyltransferase (EC 2.3.2.2). Genes: ggt (FEK29_17060, A0A5R8LU88)
  glutathione + H2O = L-cysteinylglycine + L-glutamate [RHEA:28807]
  an N-terminal (5-L-glutamyl)-[peptide] + an alpha-amino acid = 5-L-glutamyl amino acid + an N-terminal L-alpha-aminoacyl-[peptide] [RHEA:23904]
  an S-substituted glutathione + H2O = an S-substituted L-cysteinylglycine + L-glutamate [RHEA:59468]
Member: glutathione gamma-glutamate hydrolase (EC 3.4.19.13); gamma-glutamyltransferase (EC 2.3.2.2). Genes: ggt (FEK29_09600, A0A5R8M684)
  an S-substituted glutathione + H2O = an S-substituted L-cysteinylglycine + L-glutamate [RHEA:59468]
  glutathione + H2O = L-cysteinylglycine + L-glutamate [RHEA:28807]
  an N-terminal (5-L-glutamyl)-[peptide] + an alpha-amino acid = 5-L-glutamyl amino acid + an N-terminal L-alpha-aminoacyl-[peptide] [RHEA:23904]

Pathway: glutathione metabolism (sulfur metabolism) in Maribacter aurantiacus.
